A KEGG organism pathway
Organism: Faecalibacterium duncaniae A2165 (Prokaryotes > Bacteria > Clostridia > Faecalibacterium)
Genes are placed on KEGG's reference pathway by orthology. The organism may not use every step.

[Genes]
  CG447_13900: DNA-directed RNA polymerase subunit beta [K03043; EC 2.7.7.6]
  rpoC (CG447_13905): DNA-directed RNA polymerase subunit beta' [K03046; EC 2.7.7.6]
  CG447_10620: DNA-directed RNA polymerase subunit alpha [K03040; EC 2.7.7.6]

The pathway described above: RNA polymerase - Faecalibacterium duncaniae A2165
KEGG pathway fpra03020
Class: Genetic Information Processing > Transcription
